Glycolysis/gluconeogenesis in Gemella sanguinis ATCC700632
Subsystem of AGORA2 Gemella sanguinis ATCC700632, a genome-scale metabolic model of Gemella sanguinis ATCC700632, version 2.01. It holds 23 reactions and 25 genes.
Reactions are grouped by the subsystem they have in other AGORA2 strains.

1. alcohol dehydrogenase (ethanol), EC 1.1.1.1, 1.1.1.71
   Ethanol + NAD+ <-> Acetaldehyde + H+ + NADH  (cytoplasm)
   Genes: g.241224.CDS.257 or g.241224.CDS.1096 or g.241224.CDS.257 or g.241224.CDS.1096

2. Enolase, EC 4.2.1.11
   D-Glycerate 2-phosphate <-> H2O + Phosphoenolpyruvate  (cytoplasm)
   Genes: g.241224.CDS.1596

3. Pyruvate Kinase, EC 2.7.1.40
   ADP + H+ + Phosphoenolpyruvate -> ATP + Pyruvate  (cytoplasm)
   Genes: g.241224.CDS.1289 or g.241224.CDS.1122

4. L-Lactate Dehydrogenase, EC 1.1.1.27
   L-lactate + NAD+ <-> H+ + NADH + Pyruvate  (cytoplasm)
   Genes: g.241224.CDS.1226 or g.241224.CDS.1226

5. Pyruvate,phosphate dikinase., EC 2.7.9.1
   ATP + phosphate + Pyruvate -> AMP + H+ + Phosphoenolpyruvate + Diphosphate  (cytoplasm)
   Genes: g.241224.CDS.1507

6. fructose-1-phosphate kinase, EC 2.7.1.56
   ATP + D-Fructose 1-phosphate -> ADP + D-Fructose 1,6-bisphosphate + H+  (cytoplasm)
   Genes: unknown gene and g.241224.CDS.1228

7. Fructose-Bisphosphate Aldolase, EC 4.1.2.13
   D-Fructose 1,6-bisphosphate <-> Dihydroxyacetone phosphate + Glyceraldehyde 3-phosphate  (cytoplasm)
   Genes: g.241224.CDS.1519

8. Triose-Phosphate Isomerase, EC 5.3.1.1
   Dihydroxyacetone phosphate <-> Glyceraldehyde 3-phosphate  (cytoplasm)
   Genes: g.241224.CDS.1087

9. Glyceraldehyde-3-Phosphate Dehydrogenase, EC 1.2.1.12, 1.2.1.59
   Glyceraldehyde 3-phosphate + NAD+ + phosphate <-> 3-Phospho-D-glyceroyl phosphate + H+ + NADH  (cytoplasm)
   Genes: g.241224.CDS.1569 or g.241224.CDS.272

10. Phosphoglycerate Kinase, EC 2.7.2.3
   3-Phospho-D-glycerate + ATP <-> 3-Phospho-D-glyceroyl phosphate + ADP  (cytoplasm)
   Genes: g.241224.CDS.1652

11. Fructose-Bisphosphatase, EC 3.1.3.11
   D-Fructose 1,6-bisphosphate + H2O -> D-Fructose 6-phosphate + phosphate  (cytoplasm)
   Genes: g.241224.CDS.618

12. beta-D-Glucose 6-phosphate ketol-isomerase, EC 5.3.1.9
   beta-D-glucose 6-phosphate <-> D-Fructose 6-phosphate  (cytoplasm)
   Genes: g.241224.CDS.282

13. Phosphofructokinase, EC 2.7.1.11
   ATP + D-Fructose 6-phosphate -> ADP + D-Fructose 1,6-bisphosphate + H+  (cytoplasm)
   Genes: g.241224.CDS.1197

14. Glucose-6-Phosphate Isomerase, EC 5.3.1.9
   D-Glucose 6-phosphate <-> D-Fructose 6-phosphate  (cytoplasm)
   Genes: g.241224.CDS.282

15. glucose-1-phosphate adenylyltransferase, EC 2.7.7.27
   ATP + D-Glucose 1-phosphate + H+ -> ADP alpha-D-glucoside(2-) + Diphosphate  (cytoplasm)
   Genes: g.241224.CDS.483 and g.241224.CDS.83

16. Hexokinase (D-Glucose:ATP), EC 2.7.1.1, 2.7.1.2
   ATP + D-glucose -> ADP + D-Glucose 6-phosphate + H+  (cytoplasm)

17. alpha-D-Glucose 6-phosphate ketol-isomerase, EC 5.3.1.9
   D-Glucose 6-phosphate <-> beta-D-glucose 6-phosphate  (cytoplasm)
   Genes: g.241224.CDS.282

18. Phosphoglucomutase, EC 5.4.2.2, 5.4.2.5, 5.4.2.8
   D-Glucose 1-phosphate <-> D-Glucose 6-phosphate  (cytoplasm)

19. pyruvate dehydrogenase (dihydrolipoamide) reversible, EC 2.3.1.12
   S-Acetyldihydrolipoamide + CoA <-> Acetyl-CoA + dihydrolipoamide  (cytoplasm)
   Genes: g.241224.CDS.863

20. pyruvate dehydrogenase (dihydrolipoamide dehydrogenase), EC 1.8.1.4
   dihydrolipoamide + NAD+ -> H+ + lipoamide + NADH  (cytoplasm)
   Genes: g.241224.CDS.751 or g.241224.CDS.1200

21. Phosphoenolpyruvate Carboxykinase (GTP), EC 4.1.1.32
   GTP + Oxaloacetate -> CO2 + GDP + Phosphoenolpyruvate  (cytoplasm)
   Genes: g.241224.CDS.1637

22. Phosphofructokinase, EC 2.7.1.11
   ATP + D-Tagatose 6-phosphate -> ADP + H+ + D-Tagatose 1,6-biphosphate  (cytoplasm)
   Genes: (g.241224.CDS.1228 and unknown gene) or g.241224.CDS.1197

23. Phosphoglycerate Mutase, EC 5.4.2.1, 5.4.2.11, 5.4.2.12
   D-Glycerate 2-phosphate <-> 3-Phospho-D-glycerate  (cytoplasm)
   Genes: g.241224.CDS.673 or g.241224.CDS.323 or g.241224.CDS.1076